Organism: Hordeum vulgare. Proteins placed by automatic annotation (unreviewed entries).

Sub-pathway: L-homocysteine from S-adenosyl-L-homocysteine
Step 1 of 1: adenosylhomocysteinase (EC 3.13.2.1). Genes: ahh2 (Q4LB19), ahh1 (Q4LB20)
  S-adenosyl-L-homocysteine + H2O = L-homocysteine + adenosine [RHEA:21708]

Pathway: L-homocysteine biosynthesis (amino-acid biosynthesis) in Hordeum vulgare.
